valencene and 7-epi-α-selinene biosynthesis

Organism: Musa acuminata
Source: BananaCyc enzyme list, placed on PMN pathways by enzyme name (computationally predicted pathway/genome database)

Identifier: PWY-6291
Synonyms: valencene and 7-epi-α-selinene biosynthesis
Pathway class: Aroma Compound Biosynthesis; Sesquiterpenoid Biosynthesis
Linked pathways: (2E,6E)-farnesyl diphosphate -> trans, trans-farnesyl diphosphate biosynthesis
Expected taxonomic range: cellular organisms
Expected taxonomic range: cellular organisms
References: PMID 15464152, 19359488

Summary (from the reference record of this pathway):
Citrus-based cosmetic products occupy an important place in fragrance related industrial products. One of the main flavor contributing agents is a sesquiterpene called Valencene and it is easily isolated from valencia organes. It is present in a number of plant species.The biosynthesis of this sesquiterpene is facilitated by occurance of the valencene synthase [PMID 15464152]. Valencene has been isolated from fungi also. In grapes anthers have been found to be the floral structures that produce high amounts of sesquiterpens, indicative of their role for pollination via the volatiles of floral scent [PMID 19359488]. This happens during teh prebloom period differeing significantly from flower scent volatiles that are produced during bloom and mainly attributed to other floral parts such as petals, the localization of the TPS and its products in the pollen is a new way of studying the biology of scent formation and its use in the natural biology of pollinator attractant.

Reaction steps:
1. (2E,6E)-farnesyl diphosphate => valencene + diphosphate (EC 4.2.3.73; RXN-8608)
   enzyme: valencene synthase, encoded by MA07_G18940, MA09_G21210, MA09_G24490, MA09_G24510
2. (2E,6E)-farnesyl diphosphate => 7-epi-α-selinene + diphosphate (EC 4.2.3.86; RXN-8609)
   no enzyme is linked to this step in the database

Genes (4): MA07_G18940, MA09_G21210, MA09_G24490, MA09_G24510
